Organism: Mus musculus (translated from human by orthology)
Evidence: text mining, prediction, high-throughput screens or automatic expansion of pathway diagrams; not curated as such by hand

Text-mined or predicted regulation:
1. E2f4 (Transcription factor E2F4) regulates transcription of [this gene product] [HTRIdb, PAZAR, DoRothEA confidence D; PMID 17531812]
2. Transcription factors without a cited paper, each regulates transcription of [this gene product]: Cebpa, Ctcf, E2f1, Ets1, Tfap2c [PAZAR, DoRothEA confidence D]; Klf1, Sp4, Tp73, Znf263 [ReMap, DoRothEA confidence D]; Stat1 [HOCOMOCO, JASPAR, PAZAR, DoRothEA confidence C]

Target: Phykpl
Identifier: Q8R1K4
Protein name: 5-phosphohydroxy-L-lysine phospho-lyase